Hexose metabolism in Actinocatenispora comari

Class: Carbohydrate metabolism. Proteins placed by automatic annotation (unreviewed entries).

Member: aldose 1-epimerase (EC 5.1.3.3). Genes: NUM_22130 (A0A8J4AAV0)
  alpha-D-glucose = beta-D-glucose [RHEA:10264]
